Organism: Mus musculus

Inferred computationally, by protein orthology, from the curated human pathway; names of forms and residue numbers follow that pathway's proteins.

Steps in order:

Reaction 1: TRAF3 binds TRIF:activated TLR4 complex
Reaction: TICAM1:TRAM:TLR4:LY96:LPS:CD14 [endosome membrane] + 2 TRAF3 [cytosol] -> TRAF3:TICAM1:TRAM:TLR4:LY96:LPS:CD14 [endosome membrane]
Negative regulators: SARM:TICAM1:TRAM:TLR4:LY96:LPS:CD14 [endosome membrane]
Where:
  TICAM1:TRAM:TLR4:LY96:LPS:CD14 = complex of TRAM:TLR4:LY96:LPS:CD14, 2 TICAM1
  TRAM:TLR4:LY96:LPS:CD14 = complex of 2 phospho-Ticam2, TLR4:LY96:LPS:CD14
  phospho-Ticam2: with N-myristoylglycine at 2, O-phospho-L-serine at 16
  TLR4:LY96:LPS:CD14 = complex of 2 GPIN-CD14(20-345), 2 LPS, 2 TLR4:LY96
  GPIN-CD14(20-345): with N-asparaginyl-glycosylphosphatidylinositolethanolamine at 345
  LPS = lipopolysaccharide
  TLR4:LY96 = complex of LY96, TLR4
  TRAF3:TICAM1:TRAM:TLR4:LY96:LPS:CD14 = complex of TICAM1:TRAM:TLR4:LY96:LPS:CD14, 2 TRAF3
  SARM:TICAM1:TRAM:TLR4:LY96:LPS:CD14 = complex of TICAM1:TRAM:TLR4:LY96:LPS:CD14, SARM-1 (Sarm1)
PMID: 16306936, 19898473, 16306937
Follows, from another pathway: TRAM:TLR4:LY96:LPS:CD14 recruits TRIF (TICAM1)
Leads to: step 2

Reaction 2: Auto-ubiquitination of TRAF3
Reaction: TRAF3:TICAM1:TRAM:TLR4:LY96:LPS:CD14 [endosome membrane] + ubiquitin [cytosol] -> K63polyUb-TRAF3:TICAM1:TRAM:TLR4:LY96:LPS:CD14 [endosome membrane]
Catalyst: TRAF3:TICAM1:TRAM:TLR4:LY96:LPS:CD14 [endosome membrane], ubiquitin-protein transferase activity (active unit: TRAF3) (EC 6.3.2.19)
Where:
  ubiquitin = any of Ubiquitin (Uba52), Ubiquitin (Ubb 1), Ubiquitin (Pps27a) (Rps27a), Rps27a(77-152), Ubiquitin (Ubc 1), Ubiquitin (Ubc 2), Ubiquitin (Ubc 3), Ubiquitin related 1 (Ubc r1), Ubiquitin (Ubc 4), Ubiquitin (Ubc 5), Ubiquitin (Ubc 6), Ubiquitin (Ubc 7), Ubiquitin (Ubc 8)
  K63polyUb-TRAF3:TICAM1:TRAM:TLR4:LY96:LPS:CD14 = complex of TICAM1:TRAM:TLR4:LY96:LPS:CD14, 2 K63polyUb-TRAF3
  K63polyUb-TRAF3: with ubiquitinylated lysine
PMID: 19898473
Leads to: step 3

Reaction 3: TANK binds K63-poly-Ub-TRAF3:TICAM1:activated TLR4
Reaction: K63polyUb-TRAF3:TICAM1:TRAM:TLR4:LY96:LPS:CD14 [endosome membrane] + 2 TANK [cytosol] -> TANK:K63-poly-Ub-TRAF3:TICAM1:TRAM:TLR4:LY96:LPS:CD14 [endosome membrane]
Where:
  TANK:K63-poly-Ub-TRAF3:TICAM1:TRAM:TLR4:LY96:LPS:CD14 = complex of K63polyUb-TRAF3:TICAM1:TRAM:TLR4:LY96:LPS:CD14, 2 TANK
PMID: 8710854, 17327220, 23453971, 21931631, 19668221, 10581243, 12133833, 17568778, 17823124, 12005438, 17047224, 15611223, 19479062, 23453972

Reaction 4: TANK is ubiquitinated within TANK:K63polyUb-TRAF3:TRIF:activated TLR4
Reaction: ubiquitin [cytosol] + TANK:K63-poly-Ub-TRAF3:TICAM1:TRAM:TLR4:LY96:LPS:CD14 [endosome membrane] -> K63pUb-TANK:K63pUb-TRAF3:TICAM1:TRAM:TLR4:LY96:LPS:CD14 [endosome membrane]
Where:
  K63pUb-TANK:K63pUb-TRAF3:TICAM1:TRAM:TLR4:LY96:LPS:CD14 = complex of K63polyUb-TRAF3:TICAM1:TRAM:TLR4:LY96:LPS:CD14, 2 K63polyUb-TANK (Tank)
  K63polyUb-TANK (Tank): with ubiquitinylated lysine
PMID: 17823124, 17047224
Leads to: step 5, step 7

Reaction 5: Recruitment of IKKε (IKBKE) to K63polyUb-TANK:K63polyUb-TRAF3:TRIF:activated TLR4
Reaction: 2 IKBKE [cytosol] + K63pUb-TANK:K63pUb-TRAF3:TICAM1:TRAM:TLR4:LY96:LPS:CD14 [endosome membrane] -> IKBKE:K63polyUb-TANK:K63pUb-TRAF3:TICAM1:TRAM:TLR4:LY96:LPS:CD14 [endosome membrane]
Where:
  IKBKE:K63polyUb-TANK:K63pUb-TRAF3:TICAM1:TRAM:TLR4:LY96:LPS:CD14 = complex of IKBKE:IKBKE, K63pUb-TANK:K63pUb-TRAF3:TICAM1:TRAM:TLR4:LY96:LPS:CD14
  IKBKE:IKBKE = complex of 2 IKBKE
PMID: 17327220, 23453971, 15210742, 17599067, 38167258, 17823124, 24722368, 17047224, 23453969, 12692549, 34363755, 36936901, 23453972
Leads to: step 6
Leads on, in another pathway, to: IKKε (IKBKE) is ubiquitinated within the activated TLR4

Reaction 6: IKKε (IKBKE) is phosphorylated within the activated TLR4 complex
Reaction: 2 ATP [cytosol] + IKBKE:K63polyUb-TANK:K63pUb-TRAF3:TICAM1:TRAM:TLR4:LY96:LPS:CD14 [endosome membrane] -> p-S172-IKBKE:K63polyUb-TANK:K63pUb-TRAF3:TICAM1:TRAM:TLR4:LY96:LPS:CD14 [endosome membrane] + 2 ADP [cytosol]
Where:
  p-S172-IKBKE:K63polyUb-TANK:K63pUb-TRAF3:TICAM1:TRAM:TLR4:LY96:LPS:CD14 = complex of p-S172-IKBKE:p-S172-IKBKE, K63pUb-TANK:K63pUb-TRAF3:TICAM1:TRAM:TLR4:LY96:LPS:CD14
  p-S172-IKBKE:p-S172-IKBKE = complex of 2 p-S172-IKBKE (Ikbke)
  p-S172-IKBKE (Ikbke): with O-phospho-L-serine at 172
PMID: 24722368, 17047224, 23453971, 15210742, 23453969, 12692549, 34363755, 19307177, 17599067, 23453972
Leads to: step 9

Reaction 7: Recruitment of TBK1 to K63polyUb-TANK:K63polyUb-TRAF3:TRIF:activated TLR4
Reaction: K63pUb-TANK:K63pUb-TRAF3:TICAM1:TRAM:TLR4:LY96:LPS:CD14 [endosome membrane] + 2 Tbk1 [cytosol] -> TBK1:K63polyUb-TANK:K63pUb-TRAF3:TICAM1:TRAM:TLR4:LY96:LPS:CD14 [endosome membrane]
Where:
  TBK1:K63polyUb-TANK:K63pUb-TRAF3:TICAM1:TRAM:TLR4:LY96:LPS:CD14 = complex of TBK1:TBK1, K63pUb-TANK:K63pUb-TRAF3:TICAM1:TRAM:TLR4:LY96:LPS:CD14
  TBK1:TBK1 = complex of 2 Tbk1
PMID: 17327220, 23453971, 15210742, 21931631, 19307177, 17599067, 10581243, 29692786, 17568778, 17823124, 17047224, 23453969, 29755463, 28456633, 12692549, 34363755, 16306936, 36936901, 23453972
Leads to: step 8
Leads on, in another pathway, to: OPTN binds TBK1 within the activated TLR4 complex; TBK1 is ubiquitinated within TBK1:K63polyUb-TANK:K63polyUb-TRAF3:TRIF:activated TLR4

Reaction 8: TBK1 is phosphorylated within the activated TLR4 complex
Reaction: 2 ATP [cytosol] + TBK1:K63polyUb-TANK:K63pUb-TRAF3:TICAM1:TRAM:TLR4:LY96:LPS:CD14 [endosome membrane] -> p-S172-TBK1:K63polyUb-TANK:K63pUb-TRAF3:TICAM1:TRAM:TLR4:LY96:LPS:CD14 [endosome membrane] + 2 ADP [cytosol]
Activators (+): OPTN:TBK1:K63polyUb-TANK:K63pUb-TRAF3:TICAM1:TRAM:TLR4:LY96:LPS:CD14 [plasma membrane]
Where:
  p-S172-TBK1:K63polyUb-TANK:K63pUb-TRAF3:TICAM1:TRAM:TLR4:LY96:LPS:CD14 = complex of p-S172-TBK1:p-S172-TBK1, K63pUb-TANK:K63pUb-TRAF3:TICAM1:TRAM:TLR4:LY96:LPS:CD14
  p-S172-TBK1:p-S172-TBK1 = complex of 2 p-S172-Tbk1
  p-S172-Tbk1: with O-phospho-L-serine at 172
  OPTN:TBK1:K63polyUb-TANK:K63pUb-TRAF3:TICAM1:TRAM:TLR4:LY96:LPS:CD14 = complex of OPTN, TBK1:K63polyUb-TANK:K63pUb-TRAF3:TICAM1:TRAM:TLR4:LY96:LPS:CD14
PMID: 17047224, 23453971, 15210742, 27538435, 23453969, 12692549, 19307177, 17599067, 23453972
Leads to: step 9

Reaction 9: IRF3/IRF7 recruitment to p-TBK1/p-IKK epsilon bound to the activated TLR4
Reaction: activated TLR4:TRIF:K63polyUb-TRAF3:K63polyUb-TANK:p-TBK1/p-IKBKE [endosome membrane] + 2 IRF3,IRF7 [cytosol] -> activated TLR4:TRIF:K63polyUb-TRAF3:K63polyUb-TANK:p-TBK1/p-IKBKE:IRF3/IRF7 [endosome membrane]
Negative regulators: PTPN11 [cytosol]
Where:
  activated TLR4:TRIF:K63polyUb-TRAF3:K63polyUb-TANK:p-TBK1/p-IKBKE = any of p-S172-TBK1:K63polyUb-TANK:K63pUb-TRAF3:TICAM1:TRAM:TLR4:LY96:LPS:CD14, p-S172-IKBKE:K63polyUb-TANK:K63pUb-TRAF3:TICAM1:TRAM:TLR4:LY96:LPS:CD14
  IRF3,IRF7 = any of IRF3, IRF7
  activated TLR4:TRIF:K63polyUb-TRAF3:K63polyUb-TANK:p-TBK1/p-IKBKE:IRF3/IRF7 = complex of activated TLR4:TRIF:K63polyUb-TRAF3:K63polyUb-TANK:p-TBK1/p-IKBKE, 2 IRF3,IRF7
PMID: 11070172, 14517278, 15210742, 9566918, 25636800, 14703513, 17157040
Leads to: step 10

Reaction 10: Phosphorylation of IRF-3/IRF7 and their release from the activated TLR complex
Reaction: 6 ATP [cytosol] + activated TLR4:TRIF:K63polyUb-TRAF3:K63polyUb-TANK:p-TBK1/p-IKBKE:IRF3/IRF7 [endosome membrane] -> activated TLR4:TRIF:K63polyUb-TRAF3:K63polyUb-TANK:p-TBK1/p-IKBKE [endosome membrane] + 6 ADP [cytosol] + 2 phosphorylated IRF3/IRF7 [cytosol]
Catalyst: activated TLR4:TRIF:K63polyUb-TRAF3:K63polyUb-TANK:p-TBK1/p-IKBKE:IRF3/IRF7 [endosome membrane], protein serine/threonine kinase activity (EC 2.7.11.-)
Where:
  phosphorylated IRF3/IRF7 = any of phospho-Irf3 {O-phospho-L-serine at 396, O-phospho-L-serine at 398, O-phospho-L-serine at 402, O-phospho-L-serine at 405, O-phospho-L-threonine at 404}, phospho-Irf7
  phospho-Irf7: with O-phospho-L-serine at 477, O-phospho-L-serine at 479
PMID: 10893229, 12692549, 14703513, 17526488, 18710948
Leads to: step 11

Reaction 11: Dimerization of phosphorylated IRF3/IRF7
Reaction: 2 phosphorylated IRF3/IRF7 -> phosphorylated IRF3 and/or IRF7 dimer
Location: cytosol
Where:
  phosphorylated IRF3 and/or IRF7 dimer = any of p-2S-IRF7:p-2S-IRF7, p-T,4S-IRF3:p-T,4S-IRF3
  p-2S-IRF7:p-2S-IRF7 = complex of 2 phospho-Irf7
  p-T,4S-IRF3:p-T,4S-IRF3 = complex of 2 phospho-Irf3 {O-phospho-L-serine at 396, O-phospho-L-serine at 398, O-phospho-L-serine at 402, O-phospho-L-serine at 405, O-phospho-L-threonine at 404}
PMID: 12692549, 14555995
Leads to: step 12

Reaction 12: Dimerized phospho-IRF3/IRF7 is transported to the nucleus
Reaction: phosphorylated IRF3 and/or IRF7 dimer [cytosol] -> phosphorylated IRF3 and/or IRF7 dimer [nucleoplasm]
PMID: 12692549

Members (sub-pathways included) (18): Cd14, Ikbke, Irf3, Irf7, Ly96, Optn, Ptpn11, Rps27a, Sarm1, Tank, Tbk1, Ticam1, Ticam2, Tlr4, Traf3, Uba52, Ubb, Ubc

Pathway: Activation of IRF3, IRF7 mediated by TBK1, IKKε (IKBKE)
Reactome R-MMU-936964; GO: TRIF-dependent toll-like receptor signaling pathway (GO:0035666)

Parent pathway: TRIF (TICAM1)-mediated TLR4 signaling
Child pathways:
- Regulation of TBK1, IKKε (IKBKE)-mediated activation of IRF3, IRF7

PMID: 15502848, 28159912, 15210742, 12855817, 14679297, 17332413